# Cell cycle organisation > cell cycle control > cyclin-dependent regulation > cyclin-dependent protein kinase complex > catalytic component CDKF

Organism: Brachypodium distachyon
Source: MapMan bin assignment (PLAZA 5.0)

Genes assigned to this bin (1):
- LOC100839799 (cyclin-dependent kinase F-1)

Identifier: 13.1.1.2.6
Parent bin: Cell cycle organisation > cell cycle control > cyclin-dependent regulation > cyclin-dependent protein kinase complex
